AMP biosynthesis via de novo pathway in Alistipes timonensis JC136

Class: Purine metabolism. Proteins placed by automatic annotation (unreviewed entries).

Sub-pathway: AMP from IMP
Step 1 of 2: adenylosuccinate synthase (EC 6.3.4.4). Genes: purA (SAMN05444145_10588, A0A1H4D0L0)
  IMP + L-aspartate + GTP = N(6)-(1,2-dicarboxyethyl)-AMP + GDP + phosphate + 2 H(+) [RHEA:15753]
Step 2 of 2: adenylosuccinate lyase (EC 4.3.2.2). Genes: SAMN05444145_11310 (A0A1H4FWF8)
  N(6)-(1,2-dicarboxyethyl)-AMP = fumarate + AMP [RHEA:16853]
  (2S)-2-[5-amino-1-(5-phospho-beta-D-ribosyl)imidazole-4-carboxamido]succinate = 5-amino-1-(5-phospho-beta-D-ribosyl)imidazole-4-carboxamide + fumarate [RHEA:23920]
